UMP biosynthesis via salvage pathway in Marvinbryantia formatexigens DSM 14469

Class: Pyrimidine metabolism. Proteins placed by automatic annotation (unreviewed entries).

Sub-pathway: UMP from uracil
Step 1 of 1: uracil phosphoribosyltransferase (EC 2.4.2.9). Genes: upp (BRYFOR_08458, C6LIL8)
  UMP + diphosphate = 5-phospho-alpha-D-ribose 1-diphosphate + uracil [RHEA:13017]

Sub-pathway: UMP from uridine
Step 1 of 1: uridine/cytidine kinase (EC 2.7.1.48). Genes: udk (BRYFOR_05564, C6LAC2)
  cytidine + ATP = CMP + ADP + H(+) [RHEA:24674]
  uridine + ATP = UMP + ADP + H(+) [RHEA:16825]
